Purine metabolism - Pseudomonas atacamensis
KEGG pathway pata00230
Organism: Pseudomonas atacamensis (Prokaryotes > Bacteria > other Gammaproteobacteria > Pseudomonas)
Projected from a reference pathway through KEGG orthologs, so not all of it need apply to this organism.
Only part of this genome's gene assignments is listed here.
Class: Metabolism > Nucleotide metabolism

[De novo purine biosynthesis, PRPP + glutamine => IMP (module M00048, complete in this genome)]
(1) 5-Phospho-alpha-D-ribose 1-diphosphate + L-Glutamine => 5-Phosphoribosylamine. 5-Phosphoribosylamine + Diphosphate + L-Glutamate <=> L-Glutamine + 5-Phospho-alpha-D-ribose 1-diphosphate + H2O (R01072, EC 2.4.2.14). Catalysed by amidophosphoribosyltransferase: purF (JWU58_17805).
(2) 5-Phosphoribosylamine => 5'-Phosphoribosylglycinamide. ATP + 5-Phosphoribosylamine + Glycine <=> ADP + Orthophosphate + 5'-Phosphoribosylglycinamide (R04144, EC 6.3.4.13). Catalysed by phosphoribosylamine---glycine ligase: purD (JWU58_24340).
(3) 5'-Phosphoribosylglycinamide => 5'-Phosphoribosyl-N-formylglycinamide. 10-Formyltetrahydrofolate + 5'-Phosphoribosylglycinamide <=> Tetrahydrofolate + 5'-Phosphoribosyl-N-formylglycinamide (R04325, EC 2.1.2.2). Catalysed by phosphoribosylglycinamide formyltransferase 1: purN (JWU58_19510). Alternatively: Formate + ATP + 5'-Phosphoribosylglycinamide <=> ADP + Orthophosphate + 5'-Phosphoribosyl-N-formylglycinamide (R06974, EC 6.3.1.21). Catalysed by phosphoribosylglycinamide formyltransferase 2: purT (JWU58_22470).
(4) 5'-Phosphoribosyl-N-formylglycinamide => 2-(Formamido)-N1-(5'-phosphoribosyl)acetamidine. ATP + 5'-Phosphoribosyl-N-formylglycinamide + L-Glutamine + H2O <=> ADP + Orthophosphate + 2-(Formamido)-N1-(5'-phosphoribosyl)acetamidine + L-Glutamate (R04463, EC 6.3.5.3). Catalysed by phosphoribosylformylglycinamidine synthase: purL (JWU58_22545).
(5) 2-(Formamido)-N1-(5'-phosphoribosyl)acetamidine => Aminoimidazole ribotide. ATP + 2-(Formamido)-N1-(5'-phosphoribosyl)acetamidine <=> ADP + Orthophosphate + Aminoimidazole ribotide (R04208, EC 6.3.3.1). Catalysed by phosphoribosylformylglycinamidine cyclo-ligase: purM (JWU58_19505).
(6) Aminoimidazole ribotide => 5-Carboxyamino-1-(5-phospho-D-ribosyl)imidazole. Reaction R07404.
(7) 5-Carboxyamino-1-(5-phospho-D-ribosyl)imidazole <=> 1-(5-Phospho-D-ribosyl)-5-amino-4-imidazolecarboxylate (R07405, EC 5.4.99.18). Catalysed by 5-(carboxyamino)imidazole ribonucleotide mutase: purE (JWU58_01025).
(8) 1-(5-Phospho-D-ribosyl)-5-amino-4-imidazolecarboxylate <=> 1-(5'-Phosphoribosyl)-5-amino-4-(N-succinocarboxamide)-imidazole. ATP + 1-(5-Phospho-D-ribosyl)-5-amino-4-imidazolecarboxylate + L-Aspartate <=> ADP + Orthophosphate + 1-(5'-Phosphoribosyl)-5-amino-4-(N-succinocarboxamide)-imidazole (R04591, EC 6.3.2.6). Catalysed by phosphoribosylaminoimidazole-succinocarboxamide synthase: purC (JWU58_20760).
(9) 1-(5'-Phosphoribosyl)-5-amino-4-(N-succinocarboxamide)-imidazole <=> 1-(5'-Phosphoribosyl)-5-amino-4-imidazolecarboxamide. 1-(5'-Phosphoribosyl)-5-amino-4-(N-succinocarboxamide)-imidazole <=> Fumarate + 1-(5'-Phosphoribosyl)-5-amino-4-imidazolecarboxamide (R04559, EC 4.3.2.2). Catalysed by adenylosuccinate lyase: purB (JWU58_10655).
(10) 1-(5'-Phosphoribosyl)-5-amino-4-imidazolecarboxamide => 1-(5'-Phosphoribosyl)-5-formamido-4-imidazolecarboxamide. 10-Formyltetrahydrofolate + 1-(5'-Phosphoribosyl)-5-amino-4-imidazolecarboxamide <=> Tetrahydrofolate + 1-(5'-Phosphoribosyl)-5-formamido-4-imidazolecarboxamide (R04560, EC 2.1.2.3). Catalysed by phosphoribosylaminoimidazolecarboxamide formyltransferase / IMP cyclohydrolase: purH (JWU58_24335).
(11) 1-(5'-Phosphoribosyl)-5-formamido-4-imidazolecarboxamide <=> IMP. IMP + H2O <=> 1-(5'-Phosphoribosyl)-5-formamido-4-imidazolecarboxamide (R01127, EC 3.5.4.10). Catalysed by phosphoribosylaminoimidazolecarboxamide formyltransferase / IMP cyclohydrolase: purH.

[Adenine ribonucleotide degradation, AMP => Urate (module M00958, complete in this genome)]
(1) AMP => IMP. Reaction R00181.
(2) IMP => Inosine. IMP + H2O <=> Inosine + Orthophosphate (R01126, EC 3.1.3.5, 3.1.3.-). Catalysed by 5'/3'-nucleotidase: surE (JWU58_21925); GMP/IMP 5'-nucleotidase: yrfG (JWU58_25990).
(3) From the substrate of step 1: AMP => Adenosine. AMP + H2O <=> Adenosine + Orthophosphate (R00183, EC 3.1.3.5). Catalysed by 5'/3'-nucleotidase: surE.
(4) Adenosine => Inosine. Adenosine + H2O <=> Inosine + Ammonia (R01560, EC 3.5.4.4). Catalysed by purine-nucleoside/S-methyl-5'-thioadenosine phosphorylase / adenosine deaminase: pgeF (JWU58_04845).
(5) Inosine <=> Hypoxanthine. Inosine + Orthophosphate <=> Hypoxanthine + alpha-D-Ribose 1-phosphate (R01863, EC 2.4.2.1). Catalysed by purine-nucleoside/S-methyl-5'-thioadenosine phosphorylase / adenosine deaminase: pgeF.
(6) Hypoxanthine => Xanthine. Hypoxanthine + NAD+ + H2O <=> Xanthine + NADH + H+ (R01768, EC 1.17.1.4). Catalysed by xanthine dehydrogenase YagR molybdenum-binding subunit: JWU58_13275; xanthine dehydrogenase small subunit: xdhA (JWU58_18355); xanthine dehydrogenase large subunit: xdhB (JWU58_18360); xanthine dehydrogenase YagT iron-sulfur-binding subunit: paoA (JWU58_11430).
(7) Xanthine => Urate. Xanthine + NAD+ + H2O <=> Urate + NADH + H+ (R02103, EC 1.17.1.4). Catalysed by xanthine dehydrogenase YagR molybdenum-binding subunit: JWU58_13275; xanthine dehydrogenase small subunit: xdhA; xanthine dehydrogenase large subunit: xdhB; xanthine dehydrogenase YagT iron-sulfur-binding subunit: paoA.

[Guanine ribonucleotide biosynthesis, IMP => GDP,GTP (module M00050, complete in this genome)]
(1) IMP => Xanthosine 5'-phosphate. IMP + NAD+ + H2O <=> Xanthosine 5'-phosphate + NADH + H+ (R01130, EC 1.1.1.205). Catalysed by IMP dehydrogenase: guaB (JWU58_06065).
(2) Xanthosine 5'-phosphate => GMP. ATP + Xanthosine 5'-phosphate + Ammonia <=> AMP + Diphosphate + GMP (R01230, EC 6.3.5.2). Catalysed by GMP synthase (glutamine-hydrolysing): guaA (JWU58_06070). Alternatively: ATP + Xanthosine 5'-phosphate + L-Glutamine + H2O <=> AMP + Diphosphate + GMP + L-Glutamate (R01231, EC 6.3.5.2). Catalysed by GMP synthase (glutamine-hydrolysing): guaA.
(3) GMP <=> GDP. ATP + GMP <=> ADP + GDP (R00332, EC 2.7.4.8). Catalysed by guanylate kinase: gmk (JWU58_01405).
(4) GDP <=> GTP. ATP + GDP <=> ADP + GTP (R00330, EC 2.7.4.6). Catalysed by nucleoside-diphosphate kinase: ndk (JWU58_05985).

[Guanine ribonucleotide degradation, GMP => Urate (module M00959, complete in this genome)]
(1) GMP => Guanosine. GMP + H2O <=> Guanosine + Orthophosphate (R01227, EC 3.1.3.5, 3.1.3.-). Catalysed by 5'/3'-nucleotidase: surE; GMP/IMP 5'-nucleotidase: yrfG.
(2) Guanosine <=> Guanine. Guanosine + Orthophosphate <=> Guanine + alpha-D-Ribose 1-phosphate (R02147, EC 2.4.2.1). Catalysed by purine-nucleoside/S-methyl-5'-thioadenosine phosphorylase / adenosine deaminase: pgeF.
(3) Guanine => Xanthine. Guanine + H2O <=> Xanthine + Ammonia (R01676, EC 3.5.4.3). Catalysed by guanine deaminase: guaD (JWU58_18370).
(4) Xanthine => Urate. Reaction R02103 (JWU58_13275, xdhA, xdhB, paoA), as in step 7 of module M00958.

[Adenine ribonucleotide biosynthesis, IMP => ADP,ATP (module M00049, complete in this genome)]
(1) IMP => N6-(1,2-Dicarboxyethyl)-AMP. Reaction R01135.
(2) N6-(1,2-Dicarboxyethyl)-AMP => AMP. N6-(1,2-Dicarboxyethyl)-AMP <=> Fumarate + AMP (R01083, EC 4.3.2.2). Catalysed by adenylosuccinate lyase: purB.
(3) AMP <=> ADP. ATP + AMP <=> 2 ADP (R00127, EC 2.7.4.3). Catalysed by adenylate kinase: adk (JWU58_22210).
(4) ADP <=> ATP. ATP + NDP <=> ADP + Nucleoside triphosphate (R00331, EC 2.7.4.6). Catalysed by nucleoside-diphosphate kinase: ndk.

[Purine degradation, xanthine => urea (module M00546, partly present)]
(1) Xanthine => Urate. Reaction R02103 (JWU58_13275, xdhA, xdhB, paoA), as in step 7 of module M00958.
(2) Urate => 5-Hydroxyisourate. Reaction R02106 or R09514.
(3) 5-Hydroxyisourate => 5-Hydroxy-2-oxo-4-ureido-2,5-dihydro-1H-imidazole-5-carboxylate. 5-Hydroxyisourate + H2O <=> 5-Hydroxy-2-oxo-4-ureido-2,5-dihydro-1H-imidazole-5-carboxylate (R06601, EC 3.5.2.17). Catalysed by 5-hydroxyisourate hydrolase: uraH (JWU58_19120), uraH (JWU58_26365).
(4) 5-Hydroxy-2-oxo-4-ureido-2,5-dihydro-1H-imidazole-5-carboxylate => (S)-Allantoin. 5-Hydroxy-2-oxo-4-ureido-2,5-dihydro-1H-imidazole-5-carboxylate <=> (S)-Allantoin + CO2 (R06604, EC 4.1.1.97). Catalysed by 2-oxo-4-hydroxy-4-carboxy-5-ureidoimidazoline decarboxylase: uraD (JWU58_19130).
(5) (S)-Allantoin <=> Allantoate. (S)-Allantoin + H2O <=> Allantoate (R02425, EC 3.5.2.5). Catalysed by allantoinase: puuE (JWU58_19125).
(6) Allantoate <=> Urea. Allantoate + H2O <=> (S)-Ureidoglycolate + Urea (R02422, EC 3.5.3.4). Catalysed by allantoicase: alc (JWU58_19135).

[Further reactions]
AMP => Adenine. AMP + H2O <=> Adenine + D-Ribose 5-phosphate (R00182, EC 3.2.2.4). Catalysed by AMP nucleosidase: amn (JWU58_04370).
Adenine => Hypoxanthine. Adenine + H2O <=> Hypoxanthine + Ammonia (R01244, EC 3.5.4.2). Catalysed by adenine deaminase: JWU58_24040.
dAMP <=> dADP. ATP + dAMP <=> ADP + dADP (R01547, EC 2.7.4.3). Catalysed by adenylate kinase: adk.
dADP <=> dATP. ATP + dADP <=> ADP + dATP (R01137, EC 2.7.4.6). Catalysed by nucleoside-diphosphate kinase: ndk.
dAMP <=> Deoxyadenosine. dAMP + H2O <=> Deoxyadenosine + Orthophosphate (R02088, EC 3.1.3.5). Catalysed by 5'/3'-nucleotidase: surE.
Adenosine <=> Adenine. Adenosine + Orthophosphate <=> Adenine + alpha-D-Ribose 1-phosphate (R01561, EC 2.4.2.1). Catalysed by purine-nucleoside/S-methyl-5'-thioadenosine phosphorylase / adenosine deaminase: pgeF.
Xanthine => Xanthosine 5'-phosphate. Xanthosine 5'-phosphate + Diphosphate <=> Xanthine + 5-Phospho-alpha-D-ribose 1-diphosphate (R02142, EC 2.4.2.22). Catalysed by xanthine phosphoribosyltransferase: JWU58_01565.
Xanthosine 5'-phosphate => Xanthosine. Xanthosine 5'-phosphate + H2O <=> Xanthosine + Orthophosphate (R02719, EC 3.1.3.5). Catalysed by 5'/3'-nucleotidase: surE.
Urea => HCO3- + Ammonia. Urea + 2 H2O <=> HCO3- + 2 Ammonia (R13420, EC 3.5.1.5). Catalysed by urease subunit alpha: ureC (JWU58_24490); urease subunit beta: JWU58_24485; urease subunit gamma: ureA (JWU58_24470).
Carbamoyl phosphate => HCO3- + Ammonia. ATP + Ammonia + HCO3- <=> ADP + Carbamoyl phosphate + H2O (R00150, EC 2.7.2.2). Catalysed by carbamate kinase: arcC (JWU58_07040).
ATP => AMP. ATP + H2O <=> AMP + Diphosphate (R00087, EC 3.6.1.9). Catalysed by nucleoside triphosphate diphosphatase: mazG (JWU58_07835).
3',5'-Cyclic AMP => AMP. 3',5'-Cyclic AMP + H2O <=> AMP (R00191, EC 3.1.4.53). Catalysed by 3',5'-cyclic-AMP phosphodiesterase: cpdA (JWU58_24925).
Guanine => GMP. GMP + Diphosphate <=> Guanine + 5-Phospho-alpha-D-ribose 1-diphosphate (R01229, EC 2.4.2.22). Catalysed by xanthine phosphoribosyltransferase: JWU58_01565.
dGDP <=> dGTP. ATP + dGDP <=> ADP + dGTP (R01857, EC 2.7.4.6). Catalysed by nucleoside-diphosphate kinase: ndk.
dGTP => dGMP. dGTP + H2O <=> dGMP + Diphosphate (R01855, EC 3.6.1.-). Catalysed by XTP/dITP diphosphohydrolase: rdgB (JWU58_02450).
dGMP <=> Deoxyguanosine. dGMP + H2O <=> Deoxyguanosine + Orthophosphate (R01968, EC 3.1.3.5). Catalysed by 5'/3'-nucleotidase: surE.
dGMP <=> dGDP. ATP + dGMP <=> ADP + dGDP (R02090, EC 2.7.4.8). Catalysed by guanylate kinase: gmk.
N6-Succino-2-amino-2'-deoxyadenylate => dZMP. N6-Succino-2-amino-2'-deoxyadenylate <=> dZMP + Fumarate (R12851, EC 4.3.2.2). Catalysed by adenylosuccinate lyase: purB.
dZMP => dZDP. dZMP + ATP <=> dZDP + ADP (R12852, EC 2.7.4.8). Catalysed by guanylate kinase: gmk.
dZDP => dZTP. dZDP + ATP <=> dZTP + ADP (R12853, EC 2.7.4.6). Catalysed by nucleoside-diphosphate kinase: ndk.
GTP => GMP. GTP + H2O <=> GMP + Diphosphate (R00426, EC 3.6.1.9). Catalysed by nucleoside triphosphate diphosphatase: mazG.
GTP => Guanosine 3'-diphosphate 5'-triphosphate. ATP + GTP <=> AMP + Guanosine 3'-diphosphate 5'-triphosphate (R00429, EC 2.7.6.5). Catalysed by GTP pyrophosphokinase: relA (JWU58_07830); GTP diphosphokinase / guanosine-3',5'-bis(diphosphate) 3'-diphosphatase: spoT (JWU58_01395).
Guanosine 3'-diphosphate 5'-triphosphate <=> Guanosine 3',5'-bis(diphosphate). Guanosine 3'-diphosphate 5'-triphosphate + H2O <=> Guanosine 3',5'-bis(diphosphate) + Orthophosphate (R03409, EC 3.6.1.11, 3.6.1.40). Catalysed by exopolyphosphatase / guanosine-5'-triphosphate,3'-diphosphate pyrophosphatase: ppx (JWU58_01825).
Guanosine 3',5'-bis(diphosphate) <=> GDP. Guanosine 3',5'-bis(diphosphate) + H2O <=> GDP + Diphosphate (R00336, EC 3.1.7.2). Catalysed by GTP diphosphokinase / guanosine-3',5'-bis(diphosphate) 3'-diphosphatase: spoT.
IDP <=> ITP. ATP + IDP <=> ADP + ITP (R00722, EC 2.7.4.6). Catalysed by nucleoside-diphosphate kinase: ndk.
ITP => IMP. ITP + H2O <=> IMP + Diphosphate (R00720, EC 3.6.1.66). Catalysed by XTP/dITP diphosphohydrolase: rdgB; nucleoside triphosphate diphosphatase: mazG.
ADP-ribose => D-Ribose 5-phosphate. ADP-ribose + H2O <=> AMP + D-Ribose 5-phosphate (R01054, EC 3.6.1.-). Catalysed by ADP compounds hydrolase: nudE (JWU58_25985).
alpha-D-Ribose 1-phosphate <=> D-Ribose 5-phosphate (R01057, EC 5.4.2.2). Catalysed by phosphoglucomutase: JWU58_12955; phosphomannomutase / phosphoglucomutase: JWU58_01455.
XTP => Xanthosine 5'-phosphate. XTP + H2O <=> Xanthosine 5'-phosphate + Diphosphate (R02720, EC 3.6.1.66). Catalysed by XTP/dITP diphosphohydrolase: rdgB.
dIDP <=> dITP. ATP + dIDP <=> ADP + dITP (R03530, EC 2.7.4.6). Catalysed by nucleoside-diphosphate kinase: ndk.
dITP => 2'-Deoxyinosine 5'-phosphate. dITP + H2O <=> 2'-Deoxyinosine 5'-phosphate + Diphosphate (R03531, EC 3.6.1.66). Catalysed by XTP/dITP diphosphohydrolase: rdgB.
3'-AMP => Adenosine. 3'-AMP + H2O <=> Adenosine + Orthophosphate (R01562, EC 3.1.3.6). Catalysed by 5'/3'-nucleotidase: surE.
Guanosine 3'-phosphate => Guanosine. Guanosine 3'-phosphate + H2O <=> Guanosine + Orthophosphate (R02148, EC 3.1.3.6). Catalysed by 5'/3'-nucleotidase: surE.
Sulfate => Adenylyl sulfate. ATP + Sulfate <=> Diphosphate + Adenylyl sulfate (R00529, EC 2.7.7.4). Catalysed by bifunctional enzyme CysN/CysC: cysN (JWU58_23115); sulfate adenylyltransferase subunit 2: cysD (JWU58_23125).
Adenylyl sulfate => 3'-Phosphoadenylyl sulfate. ATP + Adenylyl sulfate <=> ADP + 3'-Phosphoadenylyl sulfate (R00509, EC 2.7.1.25). Catalysed by adenylylsulfate kinase: cysC (JWU58_08605); bifunctional enzyme CysN/CysC: cysN.

[Modules complete in this genome]
De novo purine biosynthesis, PRPP + glutamine => IMP (M00048)
Adenine ribonucleotide biosynthesis, IMP => ADP,ATP (M00049)
Guanine ribonucleotide biosynthesis, IMP => GDP,GTP (M00050)
Guanine ribonucleotide degradation, GMP => Urate (M00959)
Adenine ribonucleotide degradation, AMP => Urate (M00958)
